MapMan bin: Protein biosynthesis > translation initiation > Pre-Initiation Complex (PIC) module > eIF1 PIC assembly factor activity
Species: Micromonas commoda
Database: MapMan bin assignment (PLAZA 5.0)
Identifier: 17.4.1.1
Parent bin: Protein biosynthesis > translation initiation > Pre-Initiation Complex (PIC) module
Child terms with annotated genes: Protein biosynthesis > translation initiation > Pre-Initiation Complex (PIC) module > eIF1 PIC assembly factor activity > assembly factor (eIF1) (1); Protein biosynthesis > translation initiation > Pre-Initiation Complex (PIC) module > eIF1 PIC assembly factor activity > assembly factor (eIF1A) (1)

Protein biosynthesis > translation initiation > Pre-Initiation Complex (PIC) module > eIF1 PIC assembly factor activity > assembly factor (eIF1) (1):
- MCO05G538

Protein biosynthesis > translation initiation > Pre-Initiation Complex (PIC) module > eIF1 PIC assembly factor activity > assembly factor (eIF1A) (1):
MCO16G669
